A KEGG organism pathway
Organism: Glaciimonas sp. PAMC28666 (Prokaryotes > Bacteria > Betaproteobacteria > Glaciimonas)
Projected from a reference pathway through KEGG orthologs, so not all of it need apply to this organism.

[Reactions]
* 1D-myo-Inositol 3-phosphate => myo-Inositol. 1D-myo-Inositol 3-phosphate + H2O <=> myo-Inositol + Orthophosphate (R01187, EC 3.1.3.25). Catalysed by myo-inositol-1(or 4)-monophosphatase: JQN73_19150.
* Inositol 1-phosphate => myo-Inositol. Inositol 1-phosphate + H2O <=> myo-Inositol + Orthophosphate (R01185, EC 3.1.3.25). Catalysed by myo-inositol-1(or 4)-monophosphatase: JQN73_19150.
* myo-Inositol <=> 2,4,6/3,5-Pentahydroxycyclohexanone. myo-Inositol + NAD+ <=> 2,4,6/3,5-Pentahydroxycyclohexanone + NADH + H+ (R01183, EC 1.1.1.18). Catalysed by myo-inositol 2-dehydrogenase / D-chiro-inositol 1-dehydrogenase: JQN73_01405, iolG (JQN73_01410).
* 2,4,6/3,5-Pentahydroxycyclohexanone <=> 3D-3,5/4-Trihydroxycyclohexane-1,2-dione. 2,4,6/3,5-Pentahydroxycyclohexanone <=> 3D-3,5/4-Trihydroxycyclohexane-1,2-dione + H2O (R02782, EC 4.2.1.44). Catalysed by inosose dehydratase: iolE (JQN73_01370).
* 3D-3,5/4-Trihydroxycyclohexane-1,2-dione => 5-Deoxy-D-glucuronate. 3D-3,5/4-Trihydroxycyclohexane-1,2-dione + H2O <=> 5-Deoxy-D-glucuronate (R08603, EC 3.7.1.22). Catalysed by 3D-(3,5/4)-trihydroxycyclohexane-1,2-dione acylhydrolase (decyclizing): iolD (JQN73_01375).
* 5-Deoxy-D-glucuronate <=> 2-Deoxy-5-keto-D-gluconic acid (R08503, EC 5.3.1.30). Catalysed by 5-deoxy-glucuronate isomerase: iolB (JQN73_01365).
* 2-Deoxy-5-keto-D-gluconic acid => 2-Deoxy-5-keto-D-gluconic acid 6-phosphate. 2-Deoxy-5-keto-D-gluconic acid + ATP <=> 2-Deoxy-5-keto-D-gluconic acid 6-phosphate + ADP (R05661, EC 2.7.1.92). Catalysed by 5-dehydro-2-deoxygluconokinase: iolC (JQN73_01380).
* 3-Oxopropanoate => Acetyl-CoA. 3-Oxopropanoate + CoA + NAD+ <=> Acetyl-CoA + CO2 + NADH + H+ (R00705, EC 1.2.1.18, 1.2.1.27). Catalysed by malonate-semialdehyde dehydrogenase (acetylating) / methylmalonate-semialdehyde dehydrogenase: JQN73_01360, JQN73_02520, JQN73_10940.
* 3-Oxopropanoate => Acetyl-CoA. 3-Oxopropanoate + CoA + NADP+ <=> Acetyl-CoA + CO2 + NADPH + H+ (R00706, EC 1.2.1.18). Catalysed by malonate-semialdehyde dehydrogenase (acetylating) / methylmalonate-semialdehyde dehydrogenase: JQN73_01360, JQN73_02520, JQN73_10940.
* Glycerone phosphate => D-Glyceraldehyde 3-phosphate. D-Glyceraldehyde 3-phosphate <=> Glycerone phosphate (R01015, EC 5.3.1.1). Catalysed by triosephosphate isomerase (TIM): JQN73_01975.
* myo-Inositol 4-phosphate => myo-Inositol. myo-Inositol 4-phosphate + H2O <=> myo-Inositol + Orthophosphate (R01186, EC 3.1.3.25). Catalysed by myo-inositol-1(or 4)-monophosphatase: JQN73_19150.
* 1D-chiro-Inositol <=> 1-Keto-D-chiro-inositol. 1D-chiro-Inositol + NAD+ <=> 1-Keto-D-chiro-inositol + NADH + H+ (R09951, EC 1.1.1.369). Catalysed by myo-inositol 2-dehydrogenase / D-chiro-inositol 1-dehydrogenase: JQN73_01405, iolG.

This pathway is Inositol phosphate metabolism - Glaciimonas sp. PAMC28666.
KEGG pathway glc00562
Class: Metabolism > Carbohydrate metabolism
